Protoporphyrin-IX biosynthesis in Sphingobacterium wenxiniae

Class: Porphyrin-containing compound metabolism. Proteins placed by automatic annotation (unreviewed entries).

Sub-pathway: 5-aminolevulinate from L-glutamyl-tRNA(Glu)
Step 1 of 2: glutamyl-tRNA reductase (EC 1.2.1.70). Genes: hemA (SAMN05660206_11457, A0A1I6VJ89)
  (S)-4-amino-5-oxopentanoate + tRNA(Glu) + NADP(+) = L-glutamyl-tRNA(Glu) + NADPH + H(+) [RHEA:12344]
Step 2 of 2: glutamate-1-semialdehyde 2,1-aminomutase (EC 5.4.3.8). Genes: hemL (SAMN05660206_107103, A0A1I6TX30)
  (S)-4-amino-5-oxopentanoate = 5-aminolevulinate [RHEA:14265]

Sub-pathway: coproporphyrinogen-III from 5-aminolevulinate
Step 1 of 4: porphobilinogen synthase (EC 4.2.1.24). Genes: SAMN05660206_11455 (A0A1I6VJF3)
  2 5-aminolevulinate = porphobilinogen + 2 H2O + H(+) [RHEA:24064]
Step 4 of 4: uroporphyrinogen decarboxylase (EC 4.1.1.37). Genes: hemE (SAMN05660206_1207, A0A1I6VYH0)
  uroporphyrinogen III + 4 H(+) = coproporphyrinogen III + 4 CO2 [RHEA:19865]

Sub-pathway: protoporphyrinogen-IX from coproporphyrinogen-III (AdoMet route)
Step 1 of 1: coproporphyrinogen dehydrogenase (EC 1.3.98.3). Genes: SAMN05660206_11834 (A0A1I6VWA6)
  coproporphyrinogen III + 2 S-adenosyl-L-methionine = protoporphyrinogen IX + 2 5'-deoxyadenosine + 2 L-methionine + 2 CO2 [RHEA:15425]

Sub-pathway: protoporphyrin-IX from protoporphyrinogen-IX
Step 1 of 1. Genes: SAMN05660206_1206 (A0A1I6VYE6)
  protoporphyrinogen IX + 3 A = protoporphyrin IX + 3 AH2 [RHEA:62000]
